Organism: Pseudomonas protegens CHA0. Proteins placed by automatic annotation (unreviewed entries).

Member: anhydro-N-acetylmuramic acid kinase (EC 2.7.1.170). Genes: anmK (PFLCHA0_c55620, A0A2C9EUN7)
  1,6-anhydro-N-acetyl-beta-muramate + ATP + H2O = N-acetyl-D-muramate 6-phosphate + ADP + H(+) [RHEA:24952]

Pathway: 1,6-anhydro-N-acetylmuramate degradation (amino-sugar metabolism) in Pseudomonas protegens CHA0.
